# Lipid metabolism > fatty acid metabolism > acetyl-CoA generation > malonyl-CoA decarboxylase

Organism: Zea mays
Source: MapMan bin assignment (MapMan store resource 537)

Genes assigned to this bin (1):
- LOC103647398 (malonyl-CoA decarboxylase, mitochondrial)

Identifier: 5.1.2.4
Parent bin: Lipid metabolism > fatty acid metabolism > acetyl-CoA generation
